Organism: Vibrio mytili. Proteins placed by automatic annotation (unreviewed entries).

Member: cysteine desulfurase (EC 2.8.1.7). Genes: iscS (SU60_08045, A0A0C3EAA3)
  (sulfur carrier)-H + L-cysteine = (sulfur carrier)-SH + L-alanine [RHEA:43892]

Pathway: iron-sulfur cluster biosynthesis (cofactor biosynthesis) in Vibrio mytili.
